Heme O biosynthesis in Azohydromonas caseinilytica

Class: Porphyrin-containing compound metabolism. Proteins placed by automatic annotation (unreviewed entries).

Sub-pathway: heme O from protoheme
Step 1 of 1: heme o synthase (EC 2.5.1.141). Genes: ctaB (HHL10_09025, A0A848F9H7)
  heme b + (2E,6E)-farnesyl diphosphate + H2O = Fe(II)-heme o + diphosphate [RHEA:28070]
